Amino sugar and nucleotide sugar metabolism - Leptidea sinapis (Wood White)
KEGG pathway lsin00520
Organism: Leptidea sinapis (Wood White) (Eukaryotes > Animals > Insects > Lepidoptera)
Projected from a reference pathway through KEGG orthologs, so not all of it need apply to this organism.
Class: Metabolism > Glycan biosynthesis and metabolism

UDP-GlcNAc biosynthesis, eukaryotes, Fru-6P => UDP-GlcNAc (module M00892, complete in this genome)
(1) D-Fructose 6-phosphate => D-Glucosamine 6-phosphate. L-Glutamine + D-Fructose 6-phosphate <=> L-Glutamate + D-Glucosamine 6-phosphate (R00768, EC 2.6.1.16). Catalysed by glutamine---fructose-6-phosphate transaminase (isomerizing): 126971201.
(2) D-Glucosamine 6-phosphate => N-Acetyl-D-glucosamine 6-phosphate. Acetyl-CoA + D-Glucosamine 6-phosphate <=> CoA + N-Acetyl-D-glucosamine 6-phosphate (R02058, EC 2.3.1.4). Catalysed by glucosamine-phosphate N-acetyltransferase: Gnpnat (126967506).
(3) N-Acetyl-D-glucosamine 6-phosphate <=> N-Acetyl-alpha-D-glucosamine 1-phosphate (R08193, EC 5.4.2.3). Catalysed by phosphoacetylglucosamine mutase: nst (126979725).
(4) N-Acetyl-alpha-D-glucosamine 1-phosphate => UDP-N-acetyl-alpha-D-glucosamine. UTP + N-Acetyl-alpha-D-glucosamine 1-phosphate <=> Diphosphate + UDP-N-acetyl-alpha-D-glucosamine (R00416, EC 2.7.7.23). Catalysed by UDP-N-acetylglucosamine/UDP-N-acetylgalactosamine diphosphorylase: mmy (126975008).

UDP-Glc biosynthesis, Glc => UDP-Glc (module M00549, complete in this genome)
(1) alpha-D-Glucose => alpha-D-Glucose 6-phosphate. ATP + alpha-D-Glucose <=> ADP + alpha-D-Glucose 6-phosphate (R01786, EC 2.7.1.1). Catalysed by hexokinase: 126974776, Hex-A (126975346).
(2) alpha-D-Glucose 6-phosphate <=> D-Glucose 1-phosphate. D-Glucose 1-phosphate <=> alpha-D-Glucose 6-phosphate (R00959, EC 5.4.2.2). Catalysed by phosphoglucomutase: Pgm1 (126965237); phosphoglucomutase / phosphopentomutase: Pgm2a (126967972).
(3) D-Glucose 1-phosphate <=> UDP-glucose. UTP + D-Glucose 1-phosphate <=> Diphosphate + UDP-glucose (R00289, EC 2.7.7.9). Catalysed by UTP--glucose-1-phosphate uridylyltransferase: UGP (126975617).

GDP-Man biosynthesis, Man => GDP-Man (module M01015, complete in this genome)
(1) D-Mannose => D-Mannose 6-phosphate. ATP + D-Mannose <=> ADP + D-Mannose 6-phosphate (R01326, EC 2.7.1.1). Catalysed by hexokinase: 126974776, Hex-A.
(2) D-Mannose 6-phosphate <=> D-Mannose 1-phosphate (R01818, EC 5.4.2.8). Catalysed by phosphomannomutase: Pmm2 (126969649).
(3) D-Mannose 1-phosphate <=> GDP-mannose. GTP + D-Mannose 1-phosphate <=> Diphosphate + GDP-mannose (R00885, EC 2.7.7.13). Catalysed by mannose-1-phosphate guanylyltransferase: Gmppa (126969925), Gmppb (126976255).

UDP-Gal biosynthesis, Gal => UDP-Gal (module M00554, complete in this genome)
(1) alpha-D-Galactose => alpha-D-Galactose 1-phosphate. ATP + alpha-D-Galactose <=> ADP + alpha-D-Galactose 1-phosphate (R01092, EC 2.7.1.6). Catalysed by galactokinase: 126969490.
(2) alpha-D-Galactose 1-phosphate <=> UDP-alpha-D-galactose. UDP-glucose + alpha-D-Galactose 1-phosphate <=> D-Glucose 1-phosphate + UDP-alpha-D-galactose (R00955, EC 2.7.7.12). Catalysed by UDPglucose--hexose-1-phosphate uridylyltransferase: Galt (126973237).

UDP-Xyl/L-Ara biosynthesis, UDP-Glc => UDP-Xyl => UDP-L-Ala (module M00997, partly present)
(1) UDP-glucose => UDP-glucuronate. UDP-glucose + H2O + 2 NAD+ <=> UDP-glucuronate + 2 NADH + 2 H+ (R00286, EC 1.1.1.22). Catalysed by UDPglucose 6-dehydrogenase: sgl (126973321).
(2) UDP-glucuronate => UDP-D-xylose. UDP-glucuronate <=> UDP-D-xylose + CO2 (R01384, EC 4.1.1.35). Catalysed by UDP-glucuronate decarboxylase: Uxs (126971210).
(3) UDP-D-xylose <=> UDP-L-arabinose. Reaction R01473. No gene is listed for this step.

Further reactions
- N-Acetyl-alpha-D-galactosamine 1-phosphate <=> UDP-N-acetyl-D-galactosamine. UTP + N-Acetyl-alpha-D-galactosamine 1-phosphate <=> Diphosphate + UDP-N-acetyl-D-galactosamine (R10183, EC 2.7.7.83). Catalysed by UDP-N-acetylglucosamine/UDP-N-acetylgalactosamine diphosphorylase: mmy.
- N-Acetyl-D-glucosamine => N-Acetyl-D-glucosamine 6-phosphate. ATP + N-Acetyl-D-glucosamine <=> ADP + N-Acetyl-D-glucosamine 6-phosphate (R01201, EC 2.7.1.59). Catalysed by N-acetylglucosamine kinase: 126977178.
- D-Fructose 6-phosphate <=> D-Mannose 6-phosphate. D-Mannose 6-phosphate <=> D-Fructose 6-phosphate (R00772, EC 5.3.1.8). Catalysed by mannose-6-phosphate isomerase: Mpi (126966728).
- UDP-glucose <=> UDP-alpha-D-galactose (R00291, EC 5.1.3.2). Catalysed by UDP-glucose 4-epimerase: Gale (126967659), 126972013.
- D-Glucosamine 6-phosphate => D-Fructose 6-phosphate. D-Glucosamine 6-phosphate + H2O <=> D-Fructose 6-phosphate + Ammonia (R00765, EC 3.5.99.6). Catalysed by glucosamine-6-phosphate deaminase: Oscillin (126978229).
- UDP-N-acetyl-alpha-D-glucosamine => Chitin. UDP-N-acetyl-alpha-D-glucosamine + Chitin <=> UDP + Chitin (R02335, EC 2.4.1.16). Catalysed by chitin synthase: kkv (126968886), 126968888.
- Chitin => N-Acetyl-D-glucosamine. Chitin + H2O <=> N-Acetyl-D-glucosamine + Chitin (R01206, EC 3.2.1.14). Catalysed by chitinase: 126968113, Cht11 (126968709), Cht7 (126969469), Cht5 (126970514), ChiR1 (126970585), Cht2 (126971390), Chi-h (126975561), Cht6 (126979063).
- N-Acetyl-D-glucosamine 6-phosphate => D-Glucosamine 6-phosphate. N-Acetyl-D-glucosamine 6-phosphate + H2O <=> D-Glucosamine 6-phosphate + Acetate (R02059, EC 3.5.1.25). Catalysed by N-acetylglucosamine-6-phosphate deacetylase: 126970652.
- D-Glucosamine => D-Glucosamine 6-phosphate. ATP + D-Glucosamine <=> ADP + D-Glucosamine 6-phosphate (R01961, EC 2.7.1.1). Catalysed by hexokinase: 126974776, Hex-A.
- Chitin => Chitobiose. Chitin + H2O <=> Chitobiose + Chitin (R02334, EC 3.2.1.14). Catalysed by chitinase: 126968113, Cht11, Cht7, Cht5, ChiR1, Cht2, Chi-h, Cht6.
- Chitobiose => N-Acetyl-D-glucosamine. Chitobiose + H2O <=> 2 N-Acetyl-D-glucosamine (R00022, EC 3.2.1.52). Catalysed by hexosaminidase: Hexo1 (126971773), Hexo2 (126972445), 126977952.
- alpha-D-Glucose 6-phosphate <=> beta-D-Fructose 6-phosphate (R02740, EC 5.3.1.9). Catalysed by glucose-6-phosphate isomerase: Pgi (126969750).
- alpha-D-Glucose 6-phosphate <=> D-Fructose 6-phosphate (R13199, EC 5.3.1.9). Catalysed by glucose-6-phosphate isomerase: Pgi.
- D-Fructose => D-Fructose 6-phosphate. ATP + D-Fructose <=> ADP + D-Fructose 6-phosphate (R00760, EC 2.7.1.1). Catalysed by hexokinase: 126974776, Hex-A.
- N-Acetyl-D-galactosamine => N-Acetyl-alpha-D-galactosamine 1-phosphate. N-Acetyl-D-galactosamine + ATP <=> N-Acetyl-alpha-D-galactosamine 1-phosphate + ADP (R08967, EC 2.7.1.157). Catalysed by N-acetylgalactosamine kinase: Galk (126976398).

Modules complete in this genome
- UDP-Glc biosynthesis, Glc => UDP-Glc (M00549)
- UDP-Gal biosynthesis, Gal => UDP-Gal (M00554)
- UDP-GlcNAc biosynthesis, eukaryotes, Fru-6P => UDP-GlcNAc (M00892)
- UDP-GlcNAc biosynthesis, GlcNAc => UDP-GlcNAc (M01003)
- GDP-Man biosynthesis, Man => GDP-Man (M01015)
- GDP-Man biosynthesis, Fru-6P => GDP-Man (M01000)
